Protein translocation > chloroplast > inner envelope TIC translocation system > AAA-ATPase motor complex
Actinidia chinensis, MapMan bin assignment (PLAZA 5.0)

Identifier: 23.1.3.4
Parent bin: Protein translocation > chloroplast > inner envelope TIC translocation system
Child terms with annotated genes: Protein translocation > chloroplast > inner envelope TIC translocation system > AAA-ATPase motor complex > FtsH12-FtsHi subcomplex (1); Protein translocation > chloroplast > inner envelope TIC translocation system > AAA-ATPase motor complex > regulatory component YCF2 (2); Protein translocation > chloroplast > inner envelope TIC translocation system > AAA-ATPase motor complex > malate dehydrogenase component (2)

Protein translocation > chloroplast > inner envelope TIC translocation system > AAA-ATPase motor complex > FtsH12-FtsHi subcomplex (1):
Actinidia20086

Protein translocation > chloroplast > inner envelope TIC translocation system > AAA-ATPase motor complex > regulatory component YCF2 (2):
Actinidia34935 Actinidia34809

Protein translocation > chloroplast > inner envelope TIC translocation system > AAA-ATPase motor complex > malate dehydrogenase component (2):
- Actinidia04891
- Actinidia35000
